Purine nucleoside salvage in Flavobacterium cyanobacteriorum

Class: Purine metabolism. Proteins placed by automatic annotation (unreviewed entries).

Other members. Genes: CHU92_05475 (A0A255ZA71)
